EMBL GEMs Arhodomonas aquaeolei DSM 8974: Glycine and Serine Metabolism
Organism: Arhodomonas aquaeolei DSM 8974
9 reactions and 13 genes.
The model file names no subsystems; reactions are grouped by the subsystem or pathway that their identifiers have in BiGG, VMH, KEGG or MetaCyc, so a group may be only a fragment of its pathway.

reaction | equation | compartment | EC | gene rule | PMID
D-serine dehydrogenase | NADP+ + D-Serine <=> 2-Aminomalonate semialdehyde + H+ + NADPH | cytosol | - | WP_018718138.1 | -
L-serine dehydrogenase | NADP+ + L-Serine <=> 2-Aminomalonate semialdehyde + H+ + NADPH | cytosol | 1.1.1.276 | WP_018718138.1 | -
Glycerate kinase | ATP + (R)-Glycerate => D-Glycerate 2-phosphate + ADP + H+ | cytosol | 2.7.1.31 | WP_018716945.1 | -
Phosphoglycerate dehydrogenase | 3-Phospho-D-glycerate + NAD+ => 3-Phosphohydroxypyruvate + H+ + NADH | cytosol | 1.1.1.95 | WP_018718594.1 or WP_084594045.1 | -
Phosphoserine transaminase | 3-Phosphohydroxypyruvate + L-Glutamate => 2-Oxoglutarate + O-Phospho-L-serine | cytosol | 2.6.1.52 | WP_018718595.1 | -
Phosphoserine phosphatase (L-serine) | H2O + O-Phospho-L-serine => Phosphate + L-Serine | cytosol | 3.1.3.3 | WP_018717809.1 or WP_018718355.1 or WP_018719324.1 | -
Glycine hydroxymethyltransferase, reversible | L-Serine + 5,6,7,8-Tetrahydrofolate <=> Glycine + H2O + 5,10-Methylenetetrahydrofolate | cytosol | 2.1.2.1 | WP_018716352.1 | -
Glycine C-acetyltransferase | Acetyl-CoA + Glycine <=> L-2-Amino-3-oxobutanoate + CoA | cytosol | 2.3.1.37 | - | -
L-serine deaminase | L-Serine => Ammonium + Pyruvate | cytosol | 4.3.1.19 | WP_018716414.1 or WP_018716427.1 or WP_018718930.1 or WP_018719708.1 | -

Genes: WP_018718138.1, WP_018716352.1, WP_018716945.1, WP_018718594.1, WP_084594045.1, WP_018718595.1, WP_018717809.1, WP_018718355.1, WP_018719324.1, WP_018716414.1, WP_018716427.1, WP_018718930.1, WP_018719708.1